AGORA2 Eubacterium biforme DSM 3989: Cholesterol metabolism
Organism: Eubacterium biforme DSM 3989
3 reactions and 2 genes.

reaction | equation | compartment | EC | gene rule | PMID
Dimethylallyltranstransferase | Dimethylallyl diphosphate + Isopentenyl diphosphate → Geranyl diphosphate + Diphosphate | cytosol | 2.5.1.1 | 518637.5.peg.1271 | -
Geranyltranstransferase | Geranyl diphosphate + Isopentenyl diphosphate → Farnesyl diphosphate + Diphosphate | cytosol | 2.5.1.10 | 518637.5.peg.1271 | -
Farnesyltranstransferase | Farnesyl diphosphate + Isopentenyl diphosphate → 2-trans,6-trans,10-trans-geranylgeranyl diphosphate(3-) + Diphosphate | cytosol | 2.5.1.29 | 518637.5.peg.1855 | -